Pentose and glucuronate interconversion in Nocardioides terrae

Class: Carbohydrate metabolism. Proteins placed by automatic annotation (unreviewed entries).

Member: glucuronate isomerase (EC 5.3.1.12). Genes: SAMN04487968_109116 (A0A1I1L2N4)
  D-glucuronate = D-fructuronate [RHEA:13049]
